# Cell wall organisation > cutin and suberin > cuticular lipid formation > alkane-forming pathway

Organism: Brassica napus
Source: MapMan bin assignment (PLAZA 5.0)

Cell wall organisation > cutin and suberin > cuticular lipid formation > alkane-forming pathway > CER1-CER3 alkane-forming complex (47):
A04p28900 A02p10990 C04p66150 C03p24470 C03p24460 A10p21680 C03p17590 A03p12570 A03p08480 C04p66170 A05p12890 C04p10240 A03p20810 C02p18190 C09p49700 A02p08190 C02p13840 A04p25260 A02p04440 C09p59400 A10p15180 A03p12580 C03p14750 A04p34540 A09p39810
C04p62320 A05p08270 C07p39420 C09p04940 C05p24590 A09p04620 A10p11000 C04p01300 A03p15080 C03p09880 C09p43440 C04p72300 C04p16910 A04p28890 A05p01140 C09p66260 A03p18280 C03p21330 C02p09340 A09p69380 A06p38910 A03p12550

Cell wall organisation > cutin and suberin > cuticular lipid formation > alkane-forming pathway > mid-chain alkane hydroxylase (MAH1) (10):
- A09p18700
- A09p18710
- A09p18720
- A09p18740
- A09p18760
- A09p18780
- A09p18790
- C09p23380
- C09p23390
- C09p23590

Identifier: 21.9.1.7
Parent bin: Cell wall organisation > cutin and suberin > cuticular lipid formation
Child terms with annotated genes: Cell wall organisation > cutin and suberin > cuticular lipid formation > alkane-forming pathway > CER1-CER3 alkane-forming complex (47); Cell wall organisation > cutin and suberin > cuticular lipid formation > alkane-forming pathway > mid-chain alkane hydroxylase (MAH1) (10)
